Organism: Cyanidioschyzon merolae
Source: MapMan bin assignment (Mercator4 X4, Ensembl Plants 39)

Genes assigned to this bin (2):
- CYME_CMT544C (mitochondrial ribosomal protein S16, precursor)
- CYME_CMG062C (mitochondrial ribosomal protein S16, precursor)

MapMan bin: Protein biosynthesis > organelle translation machineries > mitochondrial ribosome > small subunit proteome > mtRPS16 component
Identifier: 17.6.1.2.14
Parent bin: Protein biosynthesis > organelle translation machineries > mitochondrial ribosome > small subunit proteome
